# Congenital Bile Acid Synthesis Defect Type III (SMP0120688, PW121944)

Organism: Rattus norvegicus
Category: Metabolite Pathway / Disease

## Summary
Congenital Bile Acid Synthesis Defect Type III (CBASIII) is caused by a defect in 25-hydroxycholesterol 7-alpha-hydroxylase, which plays a role in synthesis of bile acids. The synthesis of primary bile acids from cholesterol occurs via two pathways: the classic neutral pathway involving cholesterol 7-alpha-hydroxylase (CYP7A1), and the acidic pathway involving a distinct microsomal oxysterol 7-alpha-hydroxylase (CYP7B1). CBASIII is characterized by accumulation of bile acids in the urine. Symptoms include severe cholestasis, cirrhosis, and liver failure.

## Steps
1. Transport: CE(22:2(13Z,16Z)) [Extracellular Space] => CE(22:2(13Z,16Z))
2. Water + CE(22:2(13Z,16Z)) => Palmitic acid + Cholesterol; enzyme: Lysosomal acid lipase/cholesteryl ester hydrolase (Lipa); EC 3.1.1.13
3. Transport: Cholesterol [Extracellular Space] => Cholesterol
4. Oxygen + Cholesterol + NADPH => Water + NADP + 7a-Hydroxycholesterol; enzyme: Cholesterol 7-alpha-monooxygenase (Cyp7a1); EC 1.14.13.17
5. 7a-Hydroxycholesterol + NAD => NADH + 7a-Hydroxy-cholestene-3-one; enzyme: 3 beta-hydroxysteroid dehydrogenase type 7 (Hsd3b7)
6. Oxygen + NADPH + 7a-Hydroxy-cholestene-3-one => Water + 7a,12a-Dihydroxy-cholestene-3-one + NADP; enzyme: Prostacyclin synthase (Ptgis); EC 1.14.13.95
7. 7a,12a-Dihydroxy-cholestene-3-one + NADPH => NADP + 7a,12a-Dihydroxy-5b-cholestan-3-one; enzyme: 3-oxo-5-beta-steroid 4-dehydrogenase (Akr1d1); EC 1.3.1.3
8. NADP + 7a,12a-Dihydroxy-5b-cholestan-3-one => NADPH + 5-b-Cholestane-3a ,7a ,12a-triol; enzyme: 3-alpha-hydroxysteroid dehydrogenase (Akr1c9)
9. 3 Oxygen + 3 NADPH + 5-b-Cholestane-3a ,7a ,12a-triol => 4 Water + 3 NADP + 27-Deoxy-5b-cyprinol; enzyme: Sterol 26-hydroxylase, mitochondrial (Cyp27a1); EC 1.14.13.15
10. 3 Oxygen + 3 NADPH + 27-Deoxy-5b-cyprinol => 4 Water + 3 NADP + 3a,7a,12a-Trihydroxy-5b-cholestan-26-al; enzyme: Sterol 26-hydroxylase, mitochondrial (Cyp27a1); EC 1.14.13.15
11. 3a,7a,12a-Trihydroxy-5b-cholestan-26-al => 3α,7α,12α-Trihydroxy-5β-cholestanoic acid; enzyme: Sterol 26-hydroxylase, mitochondrial (Cyp27a1); EC 1.14.13.15
12. Coenzyme A + 3α,7α,12α-Trihydroxy-5β-cholestanoic acid + Adenosine triphosphate => Adenosine diphosphate + 3a,7a,12a-Trihydroxy-5b-24-oxocholestanoyl-CoA + Pyrophosphate; enzyme: Bile acyl-CoA synthetase (Slc27a5); EC 6.2.1.7
13. 3a,7a,12a-Trihydroxy-5b-24-oxocholestanoyl-CoA => 3a,7a,12a-Trihydroxy-5b-24-oxocholestanoyl-CoA (the change is not specified); enzyme: Alpha-methylacyl-CoA racemase (Amacr); EC 5.1.99.4; in Peroxisome
14. 3a,7a,12a-Trihydroxy-5b-24-oxocholestanoyl-CoA + Acceptor + Water => Reduced acceptor + 3a,7a,12a-Trihydroxy-5b-cholest-24-enoyl-CoA; enzyme: Peroxisomal acyl-coenzyme A oxidase 2 (Acox2); EC 1.17.99.3; in Peroxisome
15. Water + 3a,7a,12a-Trihydroxy-5b-cholest-24-enoyl-CoA => 3a,7a,12a,24-Tetrahydroxy-5b-cholestanoyl-CoA; enzyme: Peroxisomal multifunctional enzyme type 2 (Hsd17b4); in Peroxisome
16. NAD + 3a,7a,12a,24-Tetrahydroxy-5b-cholestanoyl-CoA => 3a,7a,12a-Trihydroxy-5b-24-oxocholestanoyl-CoA + NADH; enzyme: Peroxisomal multifunctional enzyme type 2 (Hsd17b4); in Peroxisome
17. 3a,7a,12a-Trihydroxy-5b-24-oxocholestanoyl-CoA + Coenzyme A => Propionyl-CoA + Choloyl-CoA; enzyme: Non-specific lipid-transfer protein (Scp2); EC 2.3.1.176; in Peroxisome
18. Taurine + Choloyl-CoA => Taurocholic acid + Coenzyme A; enzyme: Bile acid-CoA:amino acid N-acyltransferase (Baat); in Cytoplasm
19. Choloyl-CoA + Glycine => Coenzyme A + Glycocholic acid; enzyme: Bile acid-CoA:amino acid N-acyltransferase (Baat)
20. 27-Deoxy-5b-cyprinol => 5b-Cyprinol sulfate
21. Oxygen + Cholesterol + NADPH => Water + 24-Hydroxycholesterol + NADP; enzyme: Cytochrome P450 3A9 (Cyp3a9); EC 1.14.13.98
22. 24-Hydroxycholesterol + Oxygen + NADPH => Water + NADP + (24R)-Cholest-5-ene-3-β,7-α,24-triol; enzyme: 25-hydroxycholesterol 7-alpha-hydroxylase (Cyp7b1); EC 1.14.13.99
23. 3 Oxygen + Cholesterol + 3 NADPH => 4 Water + 3 NADP + 27-Hydroxycholesterol; enzyme: 25-hydroxycholesterol 7-alpha-hydroxylase (Cyp7b1); EC 1.14.13.100
24. Oxygen + NADPH + 27-Hydroxycholesterol => Water + NADP + 7-a,27-Dihydroxycholesterol; enzyme: Cholesterol 7-alpha-monooxygenase (Cyp7a1); EC 1.14.13.17
25. 7-a,27-Dihydroxycholesterol + NADP => 7 α,26-Dihydroxy-4-cholesten-3-one + NADPH; enzyme: 3 beta-hydroxysteroid dehydrogenase type 7 (Hsd3b7); in Endoplasmic Reticulum
26. Oxygen + NADPH + 27-Hydroxycholesterol => Water + NADP + 7-a,27-Dihydroxycholesterol; enzyme: 25-hydroxycholesterol 7-alpha-hydroxylase (Cyp7b1); EC 1.14.13.100
27. 3 Oxygen + 3 NADPH + 27-Hydroxycholesterol => 4 Water + 3 NADP + 3 β-Hydroxy-5-cholestenoate; enzyme: Sterol 26-hydroxylase, mitochondrial (Cyp27a1); EC 1.14.13.15
28. Oxygen + 3 β-Hydroxy-5-cholestenoate + NADPH => Water + 3β,7α-Dihydroxy-5-cholestenoate + NADP; enzyme: 25-hydroxycholesterol 7-alpha-hydroxylase (Cyp7b1); EC 1.14.13.100
29. 3β,7α-Dihydroxy-5-cholestenoate + NAD => NADH + 7α-Hydroxy-3-oxo-4-cholestenoate; enzyme: 3 beta-hydroxysteroid dehydrogenase type 7 (Hsd3b7)
30. Oxygen + Cholesterol + AH2 => Water + 25-Hydroxycholesterol + A; enzyme: Cholesterol 25-hydroxylase (Ch25h); EC 1.14.99.38; in Endoplasmic Reticulum
31. Oxygen + NADPH + 25-Hydroxycholesterol => Water + NADP + 7-a,25-Dihydroxycholesterol; enzyme: 25-hydroxycholesterol 7-alpha-hydroxylase (Cyp7b1); EC 1.14.13.100
32. 7a-Hydroxy-5b-cholestan-3-one + NAD => 3a,7a-Dihydroxy-5b-cholestane + NADP; enzyme: 3-alpha-hydroxysteroid dehydrogenase (Akr1c9); in Cytosol
33. 3 Oxygen + 3 NADPH + 3a,7a-Dihydroxy-5b-cholestane => 3 Water + 3 NADP + 3 α,7 α,26-Trihydroxy-5β-cholestane; enzyme: Sterol 26-hydroxylase, mitochondrial (Cyp27a1); EC 1.14.13.15
34. 3 α,7 α,26-Trihydroxy-5β-cholestane => 3a,7a-Dihydroxy-5b-cholestan-26-al; enzyme: Sterol 26-hydroxylase, mitochondrial (Cyp27a1); EC 1.14.13.15
35. 3a,7a-Dihydroxy-5b-cholestan-26-al => 3α,7α-Dihydroxycoprostanic acid; enzyme: Sterol 26-hydroxylase, mitochondrial (Cyp27a1); EC 1.14.13.15
36. Coenzyme A + 3α,7α-Dihydroxycoprostanic acid + Adenosine triphosphate => 3'-AMP + 3a,7a-Dihydroxy-5b-cholestanoyl-CoA + Pyrophosphate; enzyme: Bile acyl-CoA synthetase (Slc27a5); EC 6.2.1.7
37. 3a,7a-Dihydroxy-5b-cholestanoyl-CoA => 3a,7a-Dihydroxy-5b-cholestanoyl-CoA (the change is not specified); enzyme: Alpha-methylacyl-CoA racemase (Amacr); EC 5.1.99.4; in Peroxisome
38. 3a,7a-Dihydroxy-5b-cholestanoyl-CoA + Water => 3a,7a-Dihydroxy-5b-cholest-24-enoyl-CoA; enzyme: Peroxisomal acyl-coenzyme A oxidase 2 (Acox2); EC 1.17.99.3; in Peroxisome
39. Water + 3a,7a-Dihydroxy-5b-cholest-24-enoyl-CoA => 3 α,7 α,24-Trihydroxy-5β-cholestanoyl-CoA; enzyme: Peroxisomal multifunctional enzyme type 2 (Hsd17b4); in Peroxisome
40. 3 α,7 α,24-Trihydroxy-5β-cholestanoyl-CoA => Chenodeoxycholoyl-CoA + Water; enzyme: Peroxisomal multifunctional enzyme type 2 (Hsd17b4); in Peroxisome
41. Chenodeoxycholoyl-CoA + Coenzyme A => Chenodeoxycholoyl-CoA + Propionyl-CoA; enzyme: Non-specific lipid-transfer protein (Scp2); EC 2.3.1.176; in Peroxisome
42. Taurine + Chenodeoxycholoyl-CoA => Taurochenodesoxycholic acid; enzyme: Bile acid-CoA:amino acid N-acyltransferase (Baat)
43. Glycine + Chenodeoxycholoyl-CoA => Chenodeoxycholic acid glycine conjugate + Glycocholic acid; enzyme: Bile acid-CoA:amino acid N-acyltransferase (Baat)
44. 3'-AMP + Choloyl-CoA + Pyrophosphate => Coenzyme A + Cholic acid + Adenosine triphosphate; enzyme: Bile acyl-CoA synthetase (Slc27a5); EC 6.2.1.7
45. Cholic acid + Chenodeoxycholoyl-CoA + Adenosine triphosphate => 3'-AMP + Chenodeoxycholic acid + Pyrophosphate; enzyme: Bile acyl-CoA synthetase (Slc27a5); EC 6.2.1.7
46. 7a-Hydroxy-5b-cholestan-3-one + NADP => NADPH + 7a-Hydroxy-cholestene-3-one; enzyme: 3-oxo-5-beta-steroid 4-dehydrogenase (Akr1d1); EC 1.3.1.3

## Linked pathways
Steroid Biosynthesis (SMP0000023) via Cholesterol; Intestinal Microflora via Lithocholic acid glycine conjugate, Taurochenodesoxycholic acid, Lithocholyltaurine, Chenodeoxycholic acid glycine conjugate, Chenodeoxycholic acid, Lithocholic acid; Intestinal Microflora via Cholic acid, Glycocholic acid, Deoxycholic acid glycine conjugate, Taurocholic acid, Taurodeoxycholic acid, Deoxycholic acid

## Proteins
Prostacyclin synthase (Ptgis, Q62969); Lysosomal acid lipase/cholesteryl ester hydrolase (Lipa, Q64194); Cholesterol 25-hydroxylase (Ch25h, Q4QQV7); Peroxisomal acyl-coenzyme A oxidase 2 (Acox2, P97562); Alpha-methylacyl-CoA racemase (Amacr, O09176); Peroxisomal multifunctional enzyme type 2 (Hsd17b4, P70540); Non-specific lipid-transfer protein (Scp2, Q642G0); Bile acid-CoA:amino acid N-acyltransferase (Baat, Q5M8A2); 3 beta-hydroxysteroid dehydrogenase type 7 (Hsd3b7, O35048); Cholesterol 7-alpha-monooxygenase (Cyp7a1, P51543); 25-hydroxycholesterol 7-alpha-hydroxylase (Cyp7b1, Q63688); Cytochrome P450 3A9 (Cyp3a9, Q64631); Bile acyl-CoA synthetase (Slc27a5, Q9ES38); 3-alpha-hydroxysteroid dehydrogenase (Akr1c9, Q6LDE7); 3-oxo-5-beta-steroid 4-dehydrogenase (Akr1d1, P31210); Sterol 26-hydroxylase, mitochondrial (Cyp27a1, Q64639)

## Metabolites
(24R)-Cholest-5-ene-3-β,7-α,24-triol; 24-Hydroxycholesterol; 25-Hydroxycholesterol; 27-Deoxy-5b-cyprinol; 27-Hydroxycholesterol; 3 α,7 α,24-Trihydroxy-5β-cholestanoyl-CoA; 3 α,7 α,26-Trihydroxy-5β-cholestane; 3 β-Hydroxy-5-cholestenoate; 3'-AMP; 3a,7a,12a,24-Tetrahydroxy-5b-cholestanoyl-CoA; 3a,7a,12a-Trihydroxy-5b-24-oxocholestanoyl-CoA; 3a,7a,12a-Trihydroxy-5b-cholest-24-enoyl-CoA; 3a,7a,12a-Trihydroxy-5b-cholestan-26-al; 3a,7a-Dihydroxy-5b-cholest-24-enoyl-CoA; 3a,7a-Dihydroxy-5b-cholestan-26-al; 3a,7a-Dihydroxy-5b-cholestane; 3a,7a-Dihydroxy-5b-cholestanoyl-CoA; 3α,7α,12α-Trihydroxy-5β-cholestanoic acid; 3α,7α-Dihydroxycoprostanic acid; 3β,7α-Dihydroxy-5-cholestenoate; 5-b-Cholestane-3a ,7a ,12a-triol; 5b-Cyprinol sulfate; 7 α,26-Dihydroxy-4-cholesten-3-one; 7-a,25-Dihydroxycholesterol; 7-a,27-Dihydroxycholesterol; 7a,12a-Dihydroxy-5b-cholestan-3-one; 7a,12a-Dihydroxy-cholestene-3-one; 7a-Hydroxy-5b-cholestan-3-one; 7a-Hydroxy-cholestene-3-one; 7a-Hydroxycholesterol; 7α-Hydroxy-3-oxo-4-cholestenoate; A; AH2; Acceptor; Adenosine diphosphate; Adenosine triphosphate; CE(22:2(13Z,16Z)); Chenodeoxycholic acid; Chenodeoxycholic acid glycine conjugate; Chenodeoxycholoyl-CoA; Cholesterol; Cholic acid; Choloyl-CoA; Coenzyme A; Deoxycholic acid; Deoxycholic acid glycine conjugate; Glycine; Glycocholic acid; Lithocholic acid; Lithocholic acid glycine conjugate; Lithocholyltaurine; NAD; NADH; NADP; NADPH; Oxygen; Palmitic acid; Propionyl-CoA; Pyrophosphate; Reduced acceptor; Taurine; Taurochenodesoxycholic acid; Taurocholic acid; Taurodeoxycholic acid; Water

## References
PMID 9802883, PMID 1840601, PMID 1714456, PMID 1922097, PMID 1710579, PMID 1789929, PMID 8550030, PMID 2318307, PMID 2175615, PMID 1733943, PMID 12454267, PMID 15489334, PMID 9106621, PMID 9307041, PMID 10770938, PMID 8947475, PMID 1400324, PMID 16396499